Phosphatidylinositol signaling system in Schizosaccharomyces pombe (part 3 of 3)
Subsystem of ecModel_batch (Yeast-Species-GEMs, ec_Schizosaccharomyces_pombe_GEM), a genome-scale metabolic model of Schizosaccharomyces pombe. It holds 254 reactions and 19 genes.

168. PI 4,5-P2 phosphatase (1-18:1, 2-18:1), cell envelope (No1) (r_3199No1)
   1-phosphatidyl-1D-myo-inositol 4,5-bisphosphate (1-18:1, 2-18:1) [cell envelope] + H2O [cell envelope] + 2.5253e-05 prot_O43001 [cytoplasm] → 1-phosphatidyl-1D-myo-inositol 4-phosphate (1-18:1, 2-18:1) [cell envelope] + phosphate [cell envelope]
   Genes: INP52 [SYJ1_SCHPO]

169. PI 4-P phosphatase (1-18:1, 2-18:1), cell envelope (No1) (r_3151No1)
   1-phosphatidyl-1D-myo-inositol 4-phosphate (1-18:1, 2-18:1) [cell envelope] + H2O [cell envelope] + 2.5253e-05 prot_O43001 [cytoplasm] → 1-phosphatidyl-1D-myo-inositol (1-18:1, 2-18:1) [cell envelope] + phosphate [cell envelope]
   Genes: INP52 [SYJ1_SCHPO]

170. phosphatidylinositol 4-kinase (1-18:1, 2-18:1), cell envelope (No2) (r_2827No2)
   0.00010028 prot_Q9USR3 [cytoplasm] + pmet_r_2827 [cell envelope] → H+ [cell envelope] + ADP [cell envelope] + 1-phosphatidyl-1D-myo-inositol 4-phosphate (1-18:1, 2-18:1) [cell envelope]
   Genes: STT4 [STT4_SCHPO]

171. PI 3,5-P2 phosphatase (1-16:0, 2-16:1), cytoplasm (No1) (r_3184No1)
   H2O + 1-phosphatidyl-1D-myo-inositol 3,5-bisphosphate (1-16:0, 2-16:1) + 2.5253e-05 prot_O43001 → phosphate + 1-phosphatidyl-1D-myo-inositol 3-phosphate (1-16:0, 2-16:1)  (cytoplasm)
   Genes: INP52 [SYJ1_SCHPO]

172. PI 3-P phosphatase (1-16:0, 2-16:1), cytoplasm (arm) (arm_r_3120)
   H2O + 1-phosphatidyl-1D-myo-inositol 3-phosphate (1-16:0, 2-16:1) → pmet_r_3120  (cytoplasm)
   Genes: YMR1 [YMR1_SCHPO] or INP52 [SYJ1_SCHPO] or INP53 [YOR109W]

173. PI 3-P phosphatase (1-16:0, 2-16:1), cytoplasm (No1) (r_3120No1)
   pmet_r_3120 + 2.5253e-05 prot_O13819 → phosphate + 1-phosphatidyl-1D-myo-inositol (1-16:0, 2-16:1)  (cytoplasm)
   Genes: YMR1 [YMR1_SCHPO]

174. PI 3-P phosphatase (1-16:0, 2-16:1), cytoplasm (No2) (r_3120No2)
   2.5253e-05 prot_O43001 + pmet_r_3120 → phosphate + 1-phosphatidyl-1D-myo-inositol (1-16:0, 2-16:1)  (cytoplasm)
   Genes: INP52 [SYJ1_SCHPO]

175. PI 3,5-P2 phosphatase (1-16:1, 2-16:1), cytoplasm (No1) (r_3185No1)
   H2O + 1-phosphatidyl-1D-myo-inositol 3,5-bisphosphate (1-16:1, 2-16:1) + 2.5253e-05 prot_O43001 → phosphate + 1-phosphatidyl-1D-myo-inositol 3-phosphate (1-16:1, 2-16:1)  (cytoplasm)
   Genes: INP52 [SYJ1_SCHPO]

176. PI 3-P phosphatase (1-16:1, 2-16:1), cytoplasm (arm) (arm_r_3121)
   H2O + 1-phosphatidyl-1D-myo-inositol 3-phosphate (1-16:1, 2-16:1) → pmet_r_3121  (cytoplasm)
   Genes: YMR1 [YMR1_SCHPO] or INP52 [SYJ1_SCHPO] or INP53 [YOR109W]

177. PI 3-P phosphatase (1-16:1, 2-16:1), cytoplasm (No1) (r_3121No1)
   2.5253e-05 prot_O13819 + pmet_r_3121 → phosphate + 1-phosphatidyl-1D-myo-inositol (1-16:1, 2-16:1)  (cytoplasm)
   Genes: YMR1 [YMR1_SCHPO]

178. PI 3-P phosphatase (1-16:1, 2-16:1), cytoplasm (No2) (r_3121No2)
   2.5253e-05 prot_O43001 + pmet_r_3121 → phosphate + 1-phosphatidyl-1D-myo-inositol (1-16:1, 2-16:1)  (cytoplasm)
   Genes: INP52 [SYJ1_SCHPO]

179. PI 3,5-P2 phosphatase (1-18:0, 2-16:1), cytoplasm (No1) (r_3186No1)
   H2O + 1-phosphatidyl-1D-myo-inositol 3,5-bisphosphate (1-18:0, 2-16:1) + 2.5253e-05 prot_O43001 → phosphate + 1-phosphatidyl-1D-myo-inositol 3-phosphate (1-18:0, 2-16:1)  (cytoplasm)
   Genes: INP52 [SYJ1_SCHPO]

180. PI 3-P phosphatase (1-18:0, 2-16:1), cytoplasm (arm) (arm_r_3122)
   H2O + 1-phosphatidyl-1D-myo-inositol 3-phosphate (1-18:0, 2-16:1) → pmet_r_3122  (cytoplasm)
   Genes: YMR1 [YMR1_SCHPO] or INP52 [SYJ1_SCHPO] or INP53 [YOR109W]

181. PI 3-P phosphatase (1-18:0, 2-16:1), cytoplasm (No1) (r_3122No1)
   2.5253e-05 prot_O13819 + pmet_r_3122 → phosphate + 1-phosphatidyl-1D-myo-inositol (1-18:0, 2-16:1)  (cytoplasm)
   Genes: YMR1 [YMR1_SCHPO]

182. PI 3-P phosphatase (1-18:0, 2-16:1), cytoplasm (No2) (r_3122No2)
   2.5253e-05 prot_O43001 + pmet_r_3122 → phosphate + 1-phosphatidyl-1D-myo-inositol (1-18:0, 2-16:1)  (cytoplasm)
   Genes: INP52 [SYJ1_SCHPO]

183. PI 3,5-P2 phosphatase (1-18:1, 2-16:1), cytoplasm (No1) (r_3187No1)
   H2O + 1-phosphatidyl-1D-myo-inositol 3,5-bisphosphate (1-18:1, 2-16:1) + 2.5253e-05 prot_O43001 → phosphate + 1-phosphatidyl-1D-myo-inositol 3-phosphate (1-18:1, 2-16:1)  (cytoplasm)
   Genes: INP52 [SYJ1_SCHPO]

184. PI 3-P phosphatase (1-18:1, 2-16:1), cytoplasm (arm) (arm_r_3123)
   H2O + 1-phosphatidyl-1D-myo-inositol 3-phosphate (1-18:1, 2-16:1) → pmet_r_3123  (cytoplasm)
   Genes: YMR1 [YMR1_SCHPO] or INP52 [SYJ1_SCHPO] or INP53 [YOR109W]

185. PI 3-P phosphatase (1-18:1, 2-16:1), cytoplasm (No1) (r_3123No1)
   2.5253e-05 prot_O13819 + pmet_r_3123 → phosphate + 1-phosphatidyl-1D-myo-inositol (1-18:1, 2-16:1)  (cytoplasm)
   Genes: YMR1 [YMR1_SCHPO]

186. PI 3-P phosphatase (1-18:1, 2-16:1), cytoplasm (No2) (r_3123No2)
   2.5253e-05 prot_O43001 + pmet_r_3123 → phosphate + 1-phosphatidyl-1D-myo-inositol (1-18:1, 2-16:1)  (cytoplasm)
   Genes: INP52 [SYJ1_SCHPO]

187. PI 3,5-P2 phosphatase (1-16:0, 2-18:1), cytoplasm (No1) (r_3188No1)
   H2O + 1-phosphatidyl-1D-myo-inositol 3,5-bisphosphate (1-16:0, 2-18:1) + 2.5253e-05 prot_O43001 → phosphate + 1-phosphatidyl-1D-myo-inositol 3-phosphate (1-16:0, 2-18:1)  (cytoplasm)
   Genes: INP52 [SYJ1_SCHPO]

188. PI 3-P phosphatase (1-16:0, 2-18:1), cytoplasm (arm) (arm_r_3124)
   H2O + 1-phosphatidyl-1D-myo-inositol 3-phosphate (1-16:0, 2-18:1) → pmet_r_3124  (cytoplasm)
   Genes: YMR1 [YMR1_SCHPO] or INP52 [SYJ1_SCHPO] or INP53 [YOR109W]

189. PI 3-P phosphatase (1-16:0, 2-18:1), cytoplasm (No1) (r_3124No1)
   2.5253e-05 prot_O13819 + pmet_r_3124 → phosphate + 1-phosphatidyl-1D-myo-inositol (1-16:0, 2-18:1)  (cytoplasm)
   Genes: YMR1 [YMR1_SCHPO]

190. PI 3-P phosphatase (1-16:0, 2-18:1), cytoplasm (No2) (r_3124No2)
   2.5253e-05 prot_O43001 + pmet_r_3124 → phosphate + 1-phosphatidyl-1D-myo-inositol (1-16:0, 2-18:1)  (cytoplasm)
   Genes: INP52 [SYJ1_SCHPO]

191. PI 3,5-P2 phosphatase (1-16:1, 2-18:1), cytoplasm (No1) (r_3189No1)
   H2O + 1-phosphatidyl-1D-myo-inositol 3,5-bisphosphate (1-16:1, 2-18:1) + 2.5253e-05 prot_O43001 → phosphate + 1-phosphatidyl-1D-myo-inositol 3-phosphate (1-16:1, 2-18:1)  (cytoplasm)
   Genes: INP52 [SYJ1_SCHPO]

192. PI 3-P phosphatase (1-16:1, 2-18:1), cytoplasm (arm) (arm_r_3125)
   H2O + 1-phosphatidyl-1D-myo-inositol 3-phosphate (1-16:1, 2-18:1) → pmet_r_3125  (cytoplasm)
   Genes: YMR1 [YMR1_SCHPO] or INP52 [SYJ1_SCHPO] or INP53 [YOR109W]

193. PI 3-P phosphatase (1-16:1, 2-18:1), cytoplasm (No1) (r_3125No1)
   2.5253e-05 prot_O13819 + pmet_r_3125 → phosphate + 1-phosphatidyl-1D-myo-inositol (1-16:1, 2-18:1)  (cytoplasm)
   Genes: YMR1 [YMR1_SCHPO]

194. PI 3-P phosphatase (1-16:1, 2-18:1), cytoplasm (No2) (r_3125No2)
   2.5253e-05 prot_O43001 + pmet_r_3125 → phosphate + 1-phosphatidyl-1D-myo-inositol (1-16:1, 2-18:1)  (cytoplasm)
   Genes: INP52 [SYJ1_SCHPO]

195. PI 3,5-P2 phosphatase (1-18:0, 2-18:1), cytoplasm (No1) (r_3190No1)
   H2O + 1-phosphatidyl-1D-myo-inositol 3,5-bisphosphate (1-18:0, 2-18:1) + 2.5253e-05 prot_O43001 → phosphate + 1-phosphatidyl-1D-myo-inositol 3-phosphate (1-18:0, 2-18:1)  (cytoplasm)
   Genes: INP52 [SYJ1_SCHPO]

196. PI 3-P phosphatase (1-18:0, 2-18:1), cytoplasm (arm) (arm_r_3126)
   H2O + 1-phosphatidyl-1D-myo-inositol 3-phosphate (1-18:0, 2-18:1) → pmet_r_3126  (cytoplasm)
   Genes: YMR1 [YMR1_SCHPO] or INP52 [SYJ1_SCHPO] or INP53 [YOR109W]

197. PI 3-P phosphatase (1-18:0, 2-18:1), cytoplasm (No1) (r_3126No1)
   2.5253e-05 prot_O13819 + pmet_r_3126 → phosphate + 1-phosphatidyl-1D-myo-inositol (1-18:0, 2-18:1)  (cytoplasm)
   Genes: YMR1 [YMR1_SCHPO]

198. PI 3-P phosphatase (1-18:0, 2-18:1), cytoplasm (No2) (r_3126No2)
   2.5253e-05 prot_O43001 + pmet_r_3126 → phosphate + 1-phosphatidyl-1D-myo-inositol (1-18:0, 2-18:1)  (cytoplasm)
   Genes: INP52 [SYJ1_SCHPO]

199. PI 3,5-P2 phosphatase (1-18:1, 2-18:1), cytoplasm (No1) (r_3191No1)
   H2O + 1-phosphatidyl-1D-myo-inositol 3,5-bisphosphate (1-18:1, 2-18:1) + 2.5253e-05 prot_O43001 → phosphate + 1-phosphatidyl-1D-myo-inositol 3-phosphate (1-18:1, 2-18:1)  (cytoplasm)
   Genes: INP52 [SYJ1_SCHPO]

200. PI 3-P phosphatase (1-18:1, 2-18:1), cytoplasm (arm) (arm_r_3127)
   H2O + 1-phosphatidyl-1D-myo-inositol 3-phosphate (1-18:1, 2-18:1) → pmet_r_3127  (cytoplasm)
   Genes: YMR1 [YMR1_SCHPO] or INP52 [SYJ1_SCHPO] or INP53 [YOR109W]

201. PI 3-P phosphatase (1-18:1, 2-18:1), cytoplasm (No1) (r_3127No1)
   2.5253e-05 prot_O13819 + pmet_r_3127 → phosphate + 1-phosphatidyl-1D-myo-inositol (1-18:1, 2-18:1)  (cytoplasm)
   Genes: YMR1 [YMR1_SCHPO]

202. PI 3-P phosphatase (1-18:1, 2-18:1), cytoplasm (No2) (r_3127No2)
   2.5253e-05 prot_O43001 + pmet_r_3127 → phosphate + 1-phosphatidyl-1D-myo-inositol (1-18:1, 2-18:1)  (cytoplasm)
   Genes: INP52 [SYJ1_SCHPO]

203. PI 4,5-P2 phosphatase (1-16:0, 2-16:1), cytoplasm (No1) (r_3200No1)
   H2O + 1-phosphatidyl-1D-myo-inositol 4,5-bisphosphate (1-16:0, 2-16:1) + 2.5253e-05 prot_O43001 → phosphate + 1-phosphatidyl-1D-myo-inositol 4-phosphate (1-16:0, 2-16:1)  (cytoplasm)
   Genes: INP52 [SYJ1_SCHPO]

204. PI 4-P phosphatase (1-16:0, 2-16:1), cytoplasm (No1) (r_3152No1)
   H2O + 1-phosphatidyl-1D-myo-inositol 4-phosphate (1-16:0, 2-16:1) + 2.5253e-05 prot_O43001 → phosphate + 1-phosphatidyl-1D-myo-inositol (1-16:0, 2-16:1)  (cytoplasm)
   Genes: INP52 [SYJ1_SCHPO]

205. PI 4,5-P2 phosphatase (1-16:1, 2-16:1), cytoplasm (No1) (r_3201No1)
   H2O + 1-phosphatidyl-1D-myo-inositol 4,5-bisphosphate (1-16:1, 2-16:1) + 2.5253e-05 prot_O43001 → phosphate + 1-phosphatidyl-1D-myo-inositol 4-phosphate (1-16:1, 2-16:1)  (cytoplasm)
   Genes: INP52 [SYJ1_SCHPO]

206. PI 4-P phosphatase (1-16:1, 2-16:1), cytoplasm (No1) (r_3153No1)
   H2O + 1-phosphatidyl-1D-myo-inositol 4-phosphate (1-16:1, 2-16:1) + 2.5253e-05 prot_O43001 → phosphate + 1-phosphatidyl-1D-myo-inositol (1-16:1, 2-16:1)  (cytoplasm)
   Genes: INP52 [SYJ1_SCHPO]

207. PI 4,5-P2 phosphatase (1-18:0, 2-16:1), cytoplasm (No1) (r_3202No1)
   H2O + 1-phosphatidyl-1D-myo-inositol 4,5-bisphosphate (1-18:0, 2-16:1) + 2.5253e-05 prot_O43001 → phosphate + 1-phosphatidyl-1D-myo-inositol 4-phosphate (1-18:0, 2-16:1)  (cytoplasm)
   Genes: INP52 [SYJ1_SCHPO]

208. PI 4-P phosphatase (1-18:0, 2-16:1), cytoplasm (No1) (r_3154No1)
   H2O + 1-phosphatidyl-1D-myo-inositol 4-phosphate (1-18:0, 2-16:1) + 2.5253e-05 prot_O43001 → phosphate + 1-phosphatidyl-1D-myo-inositol (1-18:0, 2-16:1)  (cytoplasm)
   Genes: INP52 [SYJ1_SCHPO]

209. PI 4,5-P2 phosphatase (1-18:1, 2-16:1), cytoplasm (No1) (r_3203No1)
   H2O + 1-phosphatidyl-1D-myo-inositol 4,5-bisphosphate (1-18:1, 2-16:1) + 2.5253e-05 prot_O43001 → phosphate + 1-phosphatidyl-1D-myo-inositol 4-phosphate (1-18:1, 2-16:1)  (cytoplasm)
   Genes: INP52 [SYJ1_SCHPO]

210. PI 4-P phosphatase (1-18:1, 2-16:1), cytoplasm (No1) (r_3155No1)
   H2O + 1-phosphatidyl-1D-myo-inositol 4-phosphate (1-18:1, 2-16:1) + 2.5253e-05 prot_O43001 → phosphate + 1-phosphatidyl-1D-myo-inositol (1-18:1, 2-16:1)  (cytoplasm)
   Genes: INP52 [SYJ1_SCHPO]

211. PI 4,5-P2 phosphatase (1-16:0, 2-18:1), cytoplasm (No1) (r_3204No1)
   H2O + 1-phosphatidyl-1D-myo-inositol 4,5-bisphosphate (1-16:0, 2-18:1) + 2.5253e-05 prot_O43001 → phosphate + 1-phosphatidyl-1D-myo-inositol 4-phosphate (1-16:0, 2-18:1)  (cytoplasm)
   Genes: INP52 [SYJ1_SCHPO]

212. PI 4-P phosphatase (1-16:0, 2-18:1), cytoplasm (No1) (r_3156No1)
   H2O + 1-phosphatidyl-1D-myo-inositol 4-phosphate (1-16:0, 2-18:1) + 2.5253e-05 prot_O43001 → phosphate + 1-phosphatidyl-1D-myo-inositol (1-16:0, 2-18:1)  (cytoplasm)
   Genes: INP52 [SYJ1_SCHPO]

213. PI 4,5-P2 phosphatase (1-16:1, 2-18:1), cytoplasm (No1) (r_3205No1)
   H2O + 1-phosphatidyl-1D-myo-inositol 4,5-bisphosphate (1-16:1, 2-18:1) + 2.5253e-05 prot_O43001 → phosphate + 1-phosphatidyl-1D-myo-inositol 4-phosphate (1-16:1, 2-18:1)  (cytoplasm)
   Genes: INP52 [SYJ1_SCHPO]

214. PI 4-P phosphatase (1-16:1, 2-18:1), cytoplasm (No1) (r_3157No1)
   H2O + 1-phosphatidyl-1D-myo-inositol 4-phosphate (1-16:1, 2-18:1) + 2.5253e-05 prot_O43001 → phosphate + 1-phosphatidyl-1D-myo-inositol (1-16:1, 2-18:1)  (cytoplasm)
   Genes: INP52 [SYJ1_SCHPO]

215. PI 4,5-P2 phosphatase (1-18:0, 2-18:1), cytoplasm (No1) (r_3206No1)
   H2O + 1-phosphatidyl-1D-myo-inositol 4,5-bisphosphate (1-18:0, 2-18:1) + 2.5253e-05 prot_O43001 → phosphate + 1-phosphatidyl-1D-myo-inositol 4-phosphate (1-18:0, 2-18:1)  (cytoplasm)
   Genes: INP52 [SYJ1_SCHPO]

216. PI 4-P phosphatase (1-18:0, 2-18:1), cytoplasm (No1) (r_3158No1)
   H2O + 1-phosphatidyl-1D-myo-inositol 4-phosphate (1-18:0, 2-18:1) + 2.5253e-05 prot_O43001 → phosphate + 1-phosphatidyl-1D-myo-inositol (1-18:0, 2-18:1)  (cytoplasm)
   Genes: INP52 [SYJ1_SCHPO]

217. PI 4,5-P2 phosphatase (1-18:1, 2-18:1), cytoplasm (No1) (r_3207No1)
   H2O + 1-phosphatidyl-1D-myo-inositol 4,5-bisphosphate (1-18:1, 2-18:1) + 2.5253e-05 prot_O43001 → phosphate + 1-phosphatidyl-1D-myo-inositol 4-phosphate (1-18:1, 2-18:1)  (cytoplasm)
   Genes: INP52 [SYJ1_SCHPO]

218. PI 4-P phosphatase (1-18:1, 2-18:1), cytoplasm (No1) (r_3159No1)
   H2O + 1-phosphatidyl-1D-myo-inositol 4-phosphate (1-18:1, 2-18:1) + 2.5253e-05 prot_O43001 → phosphate + 1-phosphatidyl-1D-myo-inositol (1-18:1, 2-18:1)  (cytoplasm)
   Genes: INP52 [SYJ1_SCHPO]

219. CDP-diacylglycerol synthase (1-16:0, 2-16:1), ER membrane (No1) (r_2432No1)
   H+ [endoplasmic reticulum membrane] + phosphatidate (1-16:0, 2-16:1) [endoplasmic reticulum membrane] + CTP [endoplasmic reticulum membrane] + 3.1141e-05 prot_Q9P381 [cytoplasm] → diphosphate [endoplasmic reticulum membrane] + CDP-diacylglycerol (1-16:0, 2-16:1) [endoplasmic reticulum membrane]
   Genes: CDS1 [CDSH_SCHPO]

220. PI synthase (1-16:0, 2-16:1), ER membrane (No1) (r_2454No1)
   CDP-diacylglycerol (1-16:0, 2-16:1) [endoplasmic reticulum membrane] + myo-inositol [endoplasmic reticulum membrane] + 0.00061275 prot_Q10153 [cytoplasm] → H+ [endoplasmic reticulum membrane] + CMP [endoplasmic reticulum membrane] + 1-phosphatidyl-1D-myo-inositol (1-16:0, 2-16:1) [endoplasmic reticulum membrane]
   Genes: PIS1 [PIS_SCHPO]

221. CDP-diacylglycerol synthase (1-16:0, 2-16:1), ER membrane (reversible) (No1) (r_2432_REVNo1)
   diphosphate [endoplasmic reticulum membrane] + CDP-diacylglycerol (1-16:0, 2-16:1) [endoplasmic reticulum membrane] + 3.1141e-05 prot_Q9P381 [cytoplasm] → H+ [endoplasmic reticulum membrane] + phosphatidate (1-16:0, 2-16:1) [endoplasmic reticulum membrane] + CTP [endoplasmic reticulum membrane]
   Genes: CDS1 [CDSH_SCHPO]

222. CDP-diacylglycerol synthase (1-16:1, 2-16:1), ER membrane (No1) (r_2433No1)
   H+ [endoplasmic reticulum membrane] + phosphatidate (1-16:1, 2-16:1) [endoplasmic reticulum membrane] + CTP [endoplasmic reticulum membrane] + 3.1141e-05 prot_Q9P381 [cytoplasm] → diphosphate [endoplasmic reticulum membrane] + CDP-diacylglycerol (1-16:1, 2-16:1) [endoplasmic reticulum membrane]
   Genes: CDS1 [CDSH_SCHPO]

223. PI synthase (1-16:1, 2-16:1), ER membrane (No1) (r_2455No1)
   CDP-diacylglycerol (1-16:1, 2-16:1) [endoplasmic reticulum membrane] + myo-inositol [endoplasmic reticulum membrane] + 0.00061275 prot_Q10153 [cytoplasm] → H+ [endoplasmic reticulum membrane] + CMP [endoplasmic reticulum membrane] + 1-phosphatidyl-1D-myo-inositol (1-16:1, 2-16:1) [endoplasmic reticulum membrane]
   Genes: PIS1 [PIS_SCHPO]

224. CDP-diacylglycerol synthase (1-16:1, 2-16:1), ER membrane (reversible) (No1) (r_2433_REVNo1)
   diphosphate [endoplasmic reticulum membrane] + CDP-diacylglycerol (1-16:1, 2-16:1) [endoplasmic reticulum membrane] + 3.1141e-05 prot_Q9P381 [cytoplasm] → H+ [endoplasmic reticulum membrane] + phosphatidate (1-16:1, 2-16:1) [endoplasmic reticulum membrane] + CTP [endoplasmic reticulum membrane]
   Genes: CDS1 [CDSH_SCHPO]

225. CDP-diacylglycerol synthase (1-18:0, 2-16:1), ER membrane (No1) (r_2434No1)
   H+ [endoplasmic reticulum membrane] + phosphatidate (1-18:0, 2-16:1) [endoplasmic reticulum membrane] + CTP [endoplasmic reticulum membrane] + 3.1141e-05 prot_Q9P381 [cytoplasm] → diphosphate [endoplasmic reticulum membrane] + CDP-diacylglycerol (1-18:0, 2-16:1) [endoplasmic reticulum membrane]
   Genes: CDS1 [CDSH_SCHPO]

226. PI synthase (1-18:0, 2-16:1), ER membrane (No1) (r_2456No1)
   CDP-diacylglycerol (1-18:0, 2-16:1) [endoplasmic reticulum membrane] + myo-inositol [endoplasmic reticulum membrane] + 0.00061275 prot_Q10153 [cytoplasm] → H+ [endoplasmic reticulum membrane] + CMP [endoplasmic reticulum membrane] + 1-phosphatidyl-1D-myo-inositol (1-18:0, 2-16:1) [endoplasmic reticulum membrane]
   Genes: PIS1 [PIS_SCHPO]

227. CDP-diacylglycerol synthase (1-18:0, 2-16:1), ER membrane (reversible) (No1) (r_2434_REVNo1)
   diphosphate [endoplasmic reticulum membrane] + CDP-diacylglycerol (1-18:0, 2-16:1) [endoplasmic reticulum membrane] + 3.1141e-05 prot_Q9P381 [cytoplasm] → H+ [endoplasmic reticulum membrane] + phosphatidate (1-18:0, 2-16:1) [endoplasmic reticulum membrane] + CTP [endoplasmic reticulum membrane]
   Genes: CDS1 [CDSH_SCHPO]

228. CDP-diacylglycerol synthase (1-18:1, 2-16:1), ER membrane (No1) (r_2435No1)
   H+ [endoplasmic reticulum membrane] + phosphatidate (1-18:1, 2-16:1) [endoplasmic reticulum membrane] + CTP [endoplasmic reticulum membrane] + 3.1141e-05 prot_Q9P381 [cytoplasm] → diphosphate [endoplasmic reticulum membrane] + CDP-diacylglycerol (1-18:1, 2-16:1) [endoplasmic reticulum membrane]
   Genes: CDS1 [CDSH_SCHPO]

229. PI synthase (1-18:1, 2-16:1), ER membrane (No1) (r_2457No1)
   CDP-diacylglycerol (1-18:1, 2-16:1) [endoplasmic reticulum membrane] + myo-inositol [endoplasmic reticulum membrane] + 0.00061275 prot_Q10153 [cytoplasm] → H+ [endoplasmic reticulum membrane] + CMP [endoplasmic reticulum membrane] + 1-phosphatidyl-1D-myo-inositol (1-18:1, 2-16:1) [endoplasmic reticulum membrane]
   Genes: PIS1 [PIS_SCHPO]

230. CDP-diacylglycerol synthase (1-18:1, 2-16:1), ER membrane (reversible) (No1) (r_2435_REVNo1)
   diphosphate [endoplasmic reticulum membrane] + CDP-diacylglycerol (1-18:1, 2-16:1) [endoplasmic reticulum membrane] + 3.1141e-05 prot_Q9P381 [cytoplasm] → H+ [endoplasmic reticulum membrane] + phosphatidate (1-18:1, 2-16:1) [endoplasmic reticulum membrane] + CTP [endoplasmic reticulum membrane]
   Genes: CDS1 [CDSH_SCHPO]

231. CDP-diacylglycerol synthase (1-16:0, 2-18:1), ER membrane (No1) (r_2436No1)
   H+ [endoplasmic reticulum membrane] + phosphatidate (1-16:0, 2-18:1) [endoplasmic reticulum membrane] + CTP [endoplasmic reticulum membrane] + 3.1141e-05 prot_Q9P381 [cytoplasm] → diphosphate [endoplasmic reticulum membrane] + CDP-diacylglycerol (1-16:0, 2-18:1) [endoplasmic reticulum membrane]
   Genes: CDS1 [CDSH_SCHPO]

232. PI synthase (1-16:0, 2-18:1), ER membrane (No1) (r_2458No1)
   CDP-diacylglycerol (1-16:0, 2-18:1) [endoplasmic reticulum membrane] + myo-inositol [endoplasmic reticulum membrane] + 0.00061275 prot_Q10153 [cytoplasm] → H+ [endoplasmic reticulum membrane] + CMP [endoplasmic reticulum membrane] + 1-phosphatidyl-1D-myo-inositol (1-16:0, 2-18:1) [endoplasmic reticulum membrane]
   Genes: PIS1 [PIS_SCHPO]

233. CDP-diacylglycerol synthase (1-16:0, 2-18:1), ER membrane (reversible) (No1) (r_2436_REVNo1)
   diphosphate [endoplasmic reticulum membrane] + CDP-diacylglycerol (1-16:0, 2-18:1) [endoplasmic reticulum membrane] + 3.1141e-05 prot_Q9P381 [cytoplasm] → H+ [endoplasmic reticulum membrane] + phosphatidate (1-16:0, 2-18:1) [endoplasmic reticulum membrane] + CTP [endoplasmic reticulum membrane]
   Genes: CDS1 [CDSH_SCHPO]

234. CDP-diacylglycerol synthase (1-16:1, 2-18:1), ER membrane (No1) (r_2437No1)
   H+ [endoplasmic reticulum membrane] + phosphatidate (1-16:1, 2-18:1) [endoplasmic reticulum membrane] + CTP [endoplasmic reticulum membrane] + 3.1141e-05 prot_Q9P381 [cytoplasm] → diphosphate [endoplasmic reticulum membrane] + CDP-diacylglycerol (1-16:1, 2-18:1) [endoplasmic reticulum membrane]
   Genes: CDS1 [CDSH_SCHPO]

235. PI synthase (1-16:1, 2-18:1), ER membrane (No1) (r_2459No1)
   CDP-diacylglycerol (1-16:1, 2-18:1) [endoplasmic reticulum membrane] + myo-inositol [endoplasmic reticulum membrane] + 0.00061275 prot_Q10153 [cytoplasm] → H+ [endoplasmic reticulum membrane] + CMP [endoplasmic reticulum membrane] + 1-phosphatidyl-1D-myo-inositol (1-16:1, 2-18:1) [endoplasmic reticulum membrane]
   Genes: PIS1 [PIS_SCHPO]

236. CDP-diacylglycerol synthase (1-16:1, 2-18:1), ER membrane (reversible) (No1) (r_2437_REVNo1)
   diphosphate [endoplasmic reticulum membrane] + CDP-diacylglycerol (1-16:1, 2-18:1) [endoplasmic reticulum membrane] + 3.1141e-05 prot_Q9P381 [cytoplasm] → H+ [endoplasmic reticulum membrane] + phosphatidate (1-16:1, 2-18:1) [endoplasmic reticulum membrane] + CTP [endoplasmic reticulum membrane]
   Genes: CDS1 [CDSH_SCHPO]

237. CDP-diacylglycerol synthase (1-18:0, 2-18:1), ER membrane (No1) (r_2438No1)
   H+ [endoplasmic reticulum membrane] + phosphatidate (1-18:0, 2-18:1) [endoplasmic reticulum membrane] + CTP [endoplasmic reticulum membrane] + 3.1141e-05 prot_Q9P381 [cytoplasm] → diphosphate [endoplasmic reticulum membrane] + CDP-diacylglycerol (1-18:0, 2-18:1) [endoplasmic reticulum membrane]
   Genes: CDS1 [CDSH_SCHPO]

238. PI synthase (1-18:0, 2-18:1), ER membrane (No1) (r_2460No1)
   CDP-diacylglycerol (1-18:0, 2-18:1) [endoplasmic reticulum membrane] + myo-inositol [endoplasmic reticulum membrane] + 0.00061275 prot_Q10153 [cytoplasm] → H+ [endoplasmic reticulum membrane] + CMP [endoplasmic reticulum membrane] + 1-phosphatidyl-1D-myo-inositol (1-18:0, 2-18:1) [endoplasmic reticulum membrane]
   Genes: PIS1 [PIS_SCHPO]

239. CDP-diacylglycerol synthase (1-18:0, 2-18:1), ER membrane (reversible) (No1) (r_2438_REVNo1)
   diphosphate [endoplasmic reticulum membrane] + CDP-diacylglycerol (1-18:0, 2-18:1) [endoplasmic reticulum membrane] + 3.1141e-05 prot_Q9P381 [cytoplasm] → H+ [endoplasmic reticulum membrane] + phosphatidate (1-18:0, 2-18:1) [endoplasmic reticulum membrane] + CTP [endoplasmic reticulum membrane]
   Genes: CDS1 [CDSH_SCHPO]

240. CDP-diacylglycerol synthase (1-18:1, 2-18:1), ER membrane (No1) (r_2439No1)
   H+ [endoplasmic reticulum membrane] + phosphatidate (1-18:1, 2-18:1) [endoplasmic reticulum membrane] + CTP [endoplasmic reticulum membrane] + 3.1141e-05 prot_Q9P381 [cytoplasm] → diphosphate [endoplasmic reticulum membrane] + CDP-diacylglycerol (1-18:1, 2-18:1) [endoplasmic reticulum membrane]
   Genes: CDS1 [CDSH_SCHPO]

241. PI synthase (1-18:1, 2-18:1), ER membrane (No1) (r_2461No1)
   CDP-diacylglycerol (1-18:1, 2-18:1) [endoplasmic reticulum membrane] + myo-inositol [endoplasmic reticulum membrane] + 0.00061275 prot_Q10153 [cytoplasm] → H+ [endoplasmic reticulum membrane] + CMP [endoplasmic reticulum membrane] + 1-phosphatidyl-1D-myo-inositol (1-18:1, 2-18:1) [endoplasmic reticulum membrane]
   Genes: PIS1 [PIS_SCHPO]

242. CDP-diacylglycerol synthase (1-18:1, 2-18:1), ER membrane (reversible) (No1) (r_2439_REVNo1)
   diphosphate [endoplasmic reticulum membrane] + CDP-diacylglycerol (1-18:1, 2-18:1) [endoplasmic reticulum membrane] + 3.1141e-05 prot_Q9P381 [cytoplasm] → H+ [endoplasmic reticulum membrane] + phosphatidate (1-18:1, 2-18:1) [endoplasmic reticulum membrane] + CTP [endoplasmic reticulum membrane]
   Genes: CDS1 [CDSH_SCHPO]

243. CDP-diacylglycerol synthase (1-16:0, 2-16:1), mitochondrial membrane (No1) (r_2440No1)
   phosphatidate (1-16:0, 2-16:1) [mitochondrial membrane] + CTP [mitochondrial membrane] + H+ [mitochondrial membrane] + 3.1141e-05 prot_Q9P381 [cytoplasm] → diphosphate [mitochondrial membrane] + CDP-diacylglycerol (1-16:0, 2-16:1) [mitochondrial membrane]
   Genes: CDS1 [CDSH_SCHPO]

244. CDP-diacylglycerol synthase (1-16:0, 2-16:1), mitochondrial membrane (reversible) (No1) (r_2440_REVNo1)
   diphosphate [mitochondrial membrane] + CDP-diacylglycerol (1-16:0, 2-16:1) [mitochondrial membrane] + 3.1141e-05 prot_Q9P381 [cytoplasm] → phosphatidate (1-16:0, 2-16:1) [mitochondrial membrane] + CTP [mitochondrial membrane] + H+ [mitochondrial membrane]
   Genes: CDS1 [CDSH_SCHPO]

245. CDP-diacylglycerol synthase (1-16:1, 2-16:1), mitochondrial membrane (No1) (r_2441No1)
   CTP [mitochondrial membrane] + H+ [mitochondrial membrane] + phosphatidate (1-16:1, 2-16:1) [mitochondrial membrane] + 3.1141e-05 prot_Q9P381 [cytoplasm] → diphosphate [mitochondrial membrane] + CDP-diacylglycerol (1-16:1, 2-16:1) [mitochondrial membrane]
   Genes: CDS1 [CDSH_SCHPO]

246. CDP-diacylglycerol synthase (1-16:1, 2-16:1), mitochondrial membrane (reversible) (No1) (r_2441_REVNo1)
   diphosphate [mitochondrial membrane] + CDP-diacylglycerol (1-16:1, 2-16:1) [mitochondrial membrane] + 3.1141e-05 prot_Q9P381 [cytoplasm] → CTP [mitochondrial membrane] + H+ [mitochondrial membrane] + phosphatidate (1-16:1, 2-16:1) [mitochondrial membrane]
   Genes: CDS1 [CDSH_SCHPO]

247. CDP-diacylglycerol synthase (1-18:0, 2-16:1), mitochondrial membrane (No1) (r_2442No1)
   CTP [mitochondrial membrane] + H+ [mitochondrial membrane] + phosphatidate (1-18:0, 2-16:1) [mitochondrial membrane] + 3.1141e-05 prot_Q9P381 [cytoplasm] → diphosphate [mitochondrial membrane] + CDP-diacylglycerol (1-18:0, 2-16:1) [mitochondrial membrane]
   Genes: CDS1 [CDSH_SCHPO]

248. CDP-diacylglycerol synthase (1-18:0, 2-16:1), mitochondrial membrane (reversible) (No1) (r_2442_REVNo1)
   diphosphate [mitochondrial membrane] + CDP-diacylglycerol (1-18:0, 2-16:1) [mitochondrial membrane] + 3.1141e-05 prot_Q9P381 [cytoplasm] → CTP [mitochondrial membrane] + H+ [mitochondrial membrane] + phosphatidate (1-18:0, 2-16:1) [mitochondrial membrane]
   Genes: CDS1 [CDSH_SCHPO]

249. CDP-diacylglycerol synthase (1-18:1, 2-16:1), mitochondrial membrane (No1) (r_2443No1)
   CTP [mitochondrial membrane] + H+ [mitochondrial membrane] + phosphatidate (1-18:1, 2-16:1) [mitochondrial membrane] + 3.1141e-05 prot_Q9P381 [cytoplasm] → diphosphate [mitochondrial membrane] + CDP-diacylglycerol (1-18:1, 2-16:1) [mitochondrial membrane]
   Genes: CDS1 [CDSH_SCHPO]

250. CDP-diacylglycerol synthase (1-18:1, 2-16:1), mitochondrial membrane (reversible) (No1) (r_2443_REVNo1)
   diphosphate [mitochondrial membrane] + CDP-diacylglycerol (1-18:1, 2-16:1) [mitochondrial membrane] + 3.1141e-05 prot_Q9P381 [cytoplasm] → CTP [mitochondrial membrane] + H+ [mitochondrial membrane] + phosphatidate (1-18:1, 2-16:1) [mitochondrial membrane]
   Genes: CDS1 [CDSH_SCHPO]

251. CDP-diacylglycerol synthase (1-16:0, 2-18:1), mitochondrial membrane (No1) (r_2444No1)
   CTP [mitochondrial membrane] + H+ [mitochondrial membrane] + phosphatidate (1-16:0, 2-18:1) [mitochondrial membrane] + 3.1141e-05 prot_Q9P381 [cytoplasm] → diphosphate [mitochondrial membrane] + CDP-diacylglycerol (1-16:0, 2-18:1) [mitochondrial membrane]
   Genes: CDS1 [CDSH_SCHPO]

252. CDP-diacylglycerol synthase (1-16:0, 2-18:1), mitochondrial membrane (reversible) (No1) (r_2444_REVNo1)
   diphosphate [mitochondrial membrane] + CDP-diacylglycerol (1-16:0, 2-18:1) [mitochondrial membrane] + 3.1141e-05 prot_Q9P381 [cytoplasm] → CTP [mitochondrial membrane] + H+ [mitochondrial membrane] + phosphatidate (1-16:0, 2-18:1) [mitochondrial membrane]
   Genes: CDS1 [CDSH_SCHPO]

253. CDP-diacylglycerol synthase (1-16:1, 2-18:1), mitochondrial membrane (No1) (r_2445No1)
   CTP [mitochondrial membrane] + H+ [mitochondrial membrane] + phosphatidate (1-16:1, 2-18:1) [mitochondrial membrane] + 3.1141e-05 prot_Q9P381 [cytoplasm] → diphosphate [mitochondrial membrane] + CDP-diacylglycerol (1-16:1, 2-18:1) [mitochondrial membrane]
   Genes: CDS1 [CDSH_SCHPO]

254. CDP-diacylglycerol synthase (1-16:1, 2-18:1), mitochondrial membrane (reversible) (No1) (r_2445_REVNo1)
   diphosphate [mitochondrial membrane] + CDP-diacylglycerol (1-16:1, 2-18:1) [mitochondrial membrane] + 3.1141e-05 prot_Q9P381 [cytoplasm] → CTP [mitochondrial membrane] + H+ [mitochondrial membrane] + phosphatidate (1-16:1, 2-18:1) [mitochondrial membrane]
   Genes: CDS1 [CDSH_SCHPO]